PpGpp biosynthesis in Chelonobacter oris

Class: Purine metabolism. Proteins placed by automatic annotation (unreviewed entries).

Sub-pathway: ppGpp from GDP
Step 1 of 1: guanosine-3',5'-bis(diphosphate) 3'-diphosphatase (EC 3.1.7.2). Genes: OA57_10755 (A0A0A3B7J0)
  guanosine 3',5'-bis(diphosphate) + H2O = GDP + diphosphate + H(+) [RHEA:14253]
